Nicotinate and nicotinamide metabolism - Osmia lignaria (orchard mason bee)
KEGG pathway olg00760
Organism: Osmia lignaria (orchard mason bee) (Eukaryotes > Animals > Insects > Hymenoptera)
Genes are placed on KEGG's reference pathway by orthology. The organism may not use every step.
Class: Metabolism > Metabolism of cofactors and vitamins

## Reactions
- Deamino-NAD+ => NAD+. ATP + Deamino-NAD+ + L-Glutamine + H2O <=> AMP + Diphosphate + NAD+ + L-Glutamate (R00257, EC 6.3.5.1). Catalysed by NAD+ synthase (glutamine-hydrolysing): 117607152.
- Nicotinate D-ribonucleotide <=> Nicotinate. Nicotinate D-ribonucleotide + Diphosphate + ADP + Orthophosphate <=> Nicotinate + 5-Phospho-alpha-D-ribose 1-diphosphate + ATP + H2O + H+ (R01724, EC 6.3.4.21). Catalysed by nicotinate phosphoribosyltransferase: 117608585.
- Nicotinate D-ribonucleotide => Nicotinate D-ribonucleoside. Nicotinate D-ribonucleotide + H2O <=> Nicotinate D-ribonucleoside + Orthophosphate (R03346, EC 3.1.3.5). Catalysed by 5'-nucleotidase: 117604082; 5'-nucleotidase: 117604524.
- Nicotinate D-ribonucleoside <=> Nicotinate. Nicotinate D-ribonucleoside + Orthophosphate <=> Nicotinate + alpha-D-Ribose 1-phosphate + H+ (R02295, EC 2.4.2.1). Catalysed by purine-nucleoside phosphorylase: 117606944.
- NAD+ => Nicotinamide. NAD+ + H2O <=> Nicotinamide + ADP-ribose (R00102, EC 3.2.2.6). Catalysed by NAD(+) hydrolase SARM1: 117605145.
- NAD+ => NADP+. ATP + NAD+ <=> ADP + NADP+ (R00104, EC 2.7.1.23). Catalysed by NAD+ kinase: 117600900, 117609422, 117611365.
- NAD+ => Nicotinamide. NAD+ + Histone N6-acetyl-L-lysine + H2O <=> Nicotinamide + Histone-L-lysine + O-Acetyl-ADP-ribose + H+ (R10633, EC 2.3.1.286). Catalysed by NAD-dependent protein deacetylase sirtuin 1: 117607607; NAD-dependent protein deacetylase sirtuin 2: 117606926; NAD-dependent protein deacetylase/lipoamidase sirtuin 4: 117605098; NAD-dependent protein deacetylase sirtuin 5: 117609592; NAD-dependent protein deacetylase sirtuin 6: 117607969; NAD-dependent protein deacetylase sirtuin 7: 117607554.
- NAD+ => Nicotinamide. NAD+ + Protein N6-acetyl-L-lysine + H2O <=> Nicotinamide + Protein lysine + O-Acetyl-ADP-ribose + H+ (R10634, EC 2.3.1.286). Catalysed by NAD-dependent protein deacetylase sirtuin 1: 117607607; NAD-dependent protein deacetylase sirtuin 2: 117606926; NAD-dependent protein deacetylase/lipoamidase sirtuin 4: 117605098; NAD-dependent protein deacetylase sirtuin 5: 117609592; NAD-dependent protein deacetylase sirtuin 6: 117607969; NAD-dependent protein deacetylase sirtuin 7: 117607554.
- Nicotinamide D-ribonucleotide => Nicotinamide-beta-riboside. Nicotinamide D-ribonucleotide + H2O <=> Nicotinamide-beta-riboside + Orthophosphate (R02323, EC 3.1.3.5). Catalysed by 5'-nucleotidase: 117604082; 5'-nucleotidase: 117604524.
- Nicotinamide-beta-riboside <=> Nicotinamide. Nicotinamide-beta-riboside + Orthophosphate <=> Nicotinamide + alpha-D-Ribose 1-phosphate (R02294, EC 2.4.2.1). Catalysed by purine-nucleoside phosphorylase: 117606944.
